# Alanine, aspartate and glutamate metabolism - Vibrio nigripulchritudo
KEGG pathway vni00250
Organism: Vibrio nigripulchritudo (Prokaryotes > Bacteria > other Gammaproteobacteria > Vibrio)
Projected from a reference pathway through KEGG orthologs, so not all of it need apply to this organism.
Class: Metabolism > Amino acid metabolism

GABA (gamma-Aminobutyrate) shunt (module M00027, partly present):
Step 1: L-Glutamate => 4-Aminobutanoate. L-Glutamate <=> 4-Aminobutanoate + CO2 (R00261, EC 4.1.1.15). Catalysed by glutamate decarboxylase: VIBNI_A2557.
Step 2: 4-Aminobutanoate <=> Succinate semialdehyde. Reaction R01648 or R10178. No gene is listed for this step.
Step 3: Succinate semialdehyde => Succinate. Succinate semialdehyde + NAD+ + H2O <=> Succinate + NADH + H+ (R00713, EC 1.2.1.16). Catalysed by succinate-semialdehyde dehydrogenase / glutarate-semialdehyde dehydrogenase: VIBNI_A1507, gabD (VIBNI_B0746), VIBNI_B0977, gabD (VIBNI_B1924), gabD (VIBNI_B1977). Alternatively: Succinate semialdehyde + NADP+ + H2O <=> Succinate + NADPH + H+ (R00714, EC 1.2.1.16, 1.2.1.79). Catalysed by succinate-semialdehyde dehydrogenase / glutarate-semialdehyde dehydrogenase: VIBNI_A1507, gabD, VIBNI_B0977.

Further reactions:
- L-Glutamate <=> Ammonia + 2-Oxoglutarate. L-Glutamate + NAD+ + H2O <=> 2-Oxoglutarate + Ammonia + NADH + H+ (R00243, EC 1.4.1.2). Catalysed by glutamate dehydrogenase: gdhB (VIBNI_A1788).
- L-Glutamate <=> Ammonia + 2-Oxoglutarate. L-Glutamate + NADP+ + H2O <=> 2-Oxoglutarate + Ammonia + NADPH + H+ (R00248, EC 1.4.1.13). Catalysed by glutamate synthase (NADPH) large chain: gltB (VIBNI_A0277), gltA (VIBNI_A0279), VIBNI_B0046; glutamate synthase (NADPH) small chain: gltD (VIBNI_A0276), gltD (VIBNI_A0278).
- L-Glutamine + 2-Oxoglutarate => L-Glutamate. 2 L-Glutamate + NADP+ <=> L-Glutamine + 2-Oxoglutarate + NADPH + H+ (R00114, EC 1.4.1.13). Catalysed by glutamate synthase (NADPH) large chain: gltB, gltA, VIBNI_B0046; glutamate synthase (NADPH) small chain: gltD.
- L-Glutamate => L-Glutamine. ATP + L-Glutamate + Ammonia <=> ADP + Orthophosphate + L-Glutamine (R00253, EC 6.3.1.2). Catalysed by glutamine synthetase: VIBNI_A1348, glnA (VIBNI_A3478).
- L-Glutamine => Ammonia + L-Glutamate. L-Glutamine + H2O <=> L-Glutamate + Ammonia (R00256, EC 3.5.1.2, 6.3.5.5). Catalysed by glutaminase: glsA (VIBNI_A0048); carbamoyl-phosphate synthase large subunit: carB (VIBNI_A0240); carbamoyl-phosphate synthase small subunit: carA (VIBNI_A0239).
- L-Glutamine => Carbamoyl phosphate. 2 ATP + L-Glutamine + HCO3- + H2O <=> 2 ADP + Orthophosphate + L-Glutamate + Carbamoyl phosphate (R00575, EC 6.3.5.5). Catalysed by carbamoyl-phosphate synthase large subunit: carB; carbamoyl-phosphate synthase small subunit: carA.
- L-Glutamine => D-Glucosamine 6-phosphate. L-Glutamine + D-Fructose 6-phosphate <=> L-Glutamate + D-Glucosamine 6-phosphate (R00768, EC 2.6.1.16). Catalysed by glutamine---fructose-6-phosphate transaminase (isomerizing): glmS (VIBNI_A2882).
- L-Glutamine => 5-Phosphoribosylamine. 5-Phosphoribosylamine + Diphosphate + L-Glutamate <=> L-Glutamine + 5-Phospho-alpha-D-ribose 1-diphosphate + H2O (R01072, EC 2.4.2.14). Catalysed by amidophosphoribosyltransferase: purF (VIBNI_A0809).
- (S)-1-Pyrroline-5-carboxylate <=> L-Glutamate. (S)-1-Pyrroline-5-carboxylate + NAD+ + 2 H2O <=> L-Glutamate + NADH + H+ (R00707, EC 1.2.1.88). Catalysed by RHH-type transcriptional regulator, proline utilization regulon repressor / proline dehydrogenase / delta 1-pyrroline-5-carboxylate dehydrogenase: putA (VIBNI_B0039).
- (S)-1-Pyrroline-5-carboxylate <=> L-Glutamate. (S)-1-Pyrroline-5-carboxylate + NADP+ + 2 H2O <=> L-Glutamate + NADPH + H+ (R00708, EC 1.2.1.88). Catalysed by RHH-type transcriptional regulator, proline utilization regulon repressor / proline dehydrogenase / delta 1-pyrroline-5-carboxylate dehydrogenase: putA.
- L-Alanine <=> Pyruvate. L-Alanine + 2-Oxoglutarate <=> Pyruvate + L-Glutamate (R00258, EC 2.6.1.2). Catalysed by alanine-synthesizing transaminase: aat (VIBNI_A2416).
- Pyruvate => L-Alanine. L-Alanine + NAD+ + H2O <=> Pyruvate + Ammonia + NADH + H+ (R00396, EC 1.4.1.1). Catalysed by alanine dehydrogenase: ald (VIBNI_A2325).
- L-Alanine => Pyruvate. L-Alanine + Glyoxylate <=> Pyruvate + Glycine (R00369, EC 2.6.1.44). Catalysed by alanine-glyoxylate transaminase / serine-glyoxylate transaminase / serine-pyruvate transaminase: VIBNI_A3034.
- L-Aspartate <=> Oxaloacetate. L-Aspartate + 2-Oxoglutarate <=> Oxaloacetate + L-Glutamate (R00355, EC 2.6.1.1). Catalysed by aspartate aminotransferase: tyrB (VIBNI_B1168).
- L-Aspartate => Oxaloacetate. L-Aspartate + H2O + Oxygen <=> Oxaloacetate + Ammonia + Hydrogen peroxide (R00357, EC 1.4.3.16). Catalysed by L-aspartate oxidase: nadB (VIBNI_A0106).
- L-Asparagine => L-Aspartate. L-Asparagine + H2O <=> L-Aspartate + Ammonia (R00485, EC 3.5.1.1). Catalysed by L-asparaginase: ansA (VIBNI_A0845); L-asparaginase / beta-aspartyl-peptidase: iaaA (VIBNI_A3193).
- L-Aspartate => Fumarate. L-Aspartate <=> Fumarate + Ammonia (R00490, EC 4.3.1.1). Catalysed by aspartate ammonia-lyase: aspA (VIBNI_A3278).
- L-Aspartate <=> D-Aspartate (R00491, EC 5.1.1.13). Catalysed by aspartate racemase: VIBNI_B0123, VIBNI_B1414.
- L-Aspartate <=> L-Asparagine. ATP + L-Aspartate + L-Glutamine + H2O <=> AMP + Diphosphate + L-Asparagine + L-Glutamate (R00578, EC 6.3.5.4). Catalysed by asparagine synthase (glutamine-hydrolysing): asnB (VIBNI_A2595).
- L-Aspartate => N6-(1,2-Dicarboxyethyl)-AMP. GTP + IMP + L-Aspartate <=> GDP + Orthophosphate + N6-(1,2-Dicarboxyethyl)-AMP (R01135, EC 6.3.4.4). Catalysed by adenylosuccinate synthase: purA (VIBNI_A3213).
- N6-(1,2-Dicarboxyethyl)-AMP => Fumarate. N6-(1,2-Dicarboxyethyl)-AMP <=> Fumarate + AMP (R01083, EC 4.3.2.2). Catalysed by adenylosuccinate lyase: purB (VIBNI_A2137).
- L-Aspartate => N-Carbamoyl-L-aspartate. Carbamoyl phosphate + L-Aspartate <=> Orthophosphate + N-Carbamoyl-L-aspartate (R01397, EC 2.1.3.2). Catalysed by aspartate carbamoyltransferase catalytic subunit: pyrB (VIBNI_A3125); aspartate carbamoyltransferase regulatory subunit: pyrI (VIBNI_A3126).
- L-Aspartate => N-(L-Arginino)succinate. ATP + L-Citrulline + L-Aspartate <=> AMP + Diphosphate + N-(L-Arginino)succinate (R01954, EC 6.3.4.5). Catalysed by argininosuccinate synthase: argG (VIBNI_A3592).
- N-(L-Arginino)succinate => Fumarate. N-(L-Arginino)succinate <=> Fumarate + L-Arginine (R01086, EC 4.3.2.1). Catalysed by argininosuccinate lyase / amino-acid N-acetyltransferase: argHA (VIBNI_A3591).

Compounds on the reference map, across all species:
Ammonia; Pyruvate; L-Glutamate; 2-Oxoglutarate; Oxaloacetate; L-Alanine; Succinate; L-Aspartate; L-Glutamine; Fumarate; L-Asparagine; Citrate; Carbamoyl phosphate; Succinate semialdehyde; 4-Aminobutanoate; D-Glucosamine 6-phosphate; D-Aspartate; N-Carbamoyl-L-aspartate; 2-Oxoglutaramate; N-Acetyl-L-aspartate; 2-Oxosuccinamate; 5-Phosphoribosylamine; N-(L-Arginino)succinate; N6-(1,2-Dicarboxyethyl)-AMP; (S)-1-Pyrroline-5-carboxylate; N-Acetylaspartylglutamate; beta-Citryl-L-glutamate; N-Acetylaspartylglutamylglutamate

Related pathways:
- Glycolysis / Gluconeogenesis; Citrate cycle (TCA cycle); Arginine biosynthesis; Purine metabolism; Pyrimidine metabolism; Glycine, serine and threonine metabolism; Monobactam biosynthesis; Lysine biosynthesis; Arginine and proline metabolism; Histidine metabolism; beta-Alanine metabolism; Cyanoamino acid metabolism; D-Amino acid metabolism; Glutathione metabolism; Amino sugar and nucleotide sugar metabolism; Pyruvate metabolism; Glyoxylate and dicarboxylate metabolism; Butanoate metabolism; C5-Branched dibasic acid metabolism; Nicotinate and nicotinamide metabolism; Pantothenate and CoA biosynthesis; Porphyrin metabolism; Nitrogen metabolism
